Aflatoxin biosynthesis in Uncinocarpus reesii (strain UAMH 1704)
Subsystem of Path2Models BMID000000141823, a genome-scale metabolic model of Uncinocarpus reesii (strain UAMH 1704). It holds 1 reaction and 1 gene.
The model assigns no subsystems; reactions are grouped by the KEGG pathway of their KEGG reaction, so a group may be only a fragment of its pathway. Arrows are two-way because the pipeline did not curate directions.

reaction | equation | compartment | EC | gene rule | PMID
Acetyl-CoA:carbon-dioxide ligase (ADP-forming) | H(+) + malonyl-CoA(5-) + ADP + phosphate <-> acetyl-CoA(4-) + ATP + bicarbonate | intracellular | 6.4.1.2 | UREG_00789 | -